Organism: Butyrivibrio proteoclasticus B316, genome GCF_000145035.1 (Clostridia); 10 of 11 orthologous groups of one pathway present.

- PrsA, Phosphoribosylpyrophosphate synthetase (COG0462; EC 2.7.6.1): BPR_RS01495 (WP_013279691.1, 404 aa), BPR_RS07850 (WP_013280935.1, 399 aa), BPR_RS11800 (WP_013281720.1, 363 aa)
- HisG, ATP phosphoribosyltransferase (COG0040; EC 2.4.2.17): BPR_RS07370 (WP_013280841.1, 212 aa)
- HisI2, Phosphoribosyl-ATP pyrophosphohydrolase (COG0140; EC 3.6.1.31): BPR_RS20375 (WP_013280838.1, 433 aa)
- HisI1, Phosphoribosyl-AMP cyclohydrolase (COG0139; EC 3.5.4.19): BPR_RS20375 (WP_013280838.1, 433 aa)
- HisA, Phosphoribosylformimino-5-aminoimidazole carboxamide ribonucleotide (ProFAR) isomerase (COG0106; EC 5.3.1.16): BPR_RS12395 (WP_013281838.1, 258 aa)
- HisF, Imidazole glycerol-phosphate, synthase subunit (COG0107; EC 4.3.2.10): BPR_RS06330 (WP_013280634.1, 253 aa), BPR_RS20375 (WP_013280838.1, 433 aa)
- HisH, Imidazole glycerol-phosphate synthase, glutamine amidotransferase subunit (COG0118; EC 4.3.2.10): BPR_RS06325 (WP_013280633.1, 205 aa)
- HisB2, Imidazole glycerol-phosphate dehydratase (COG0131; EC 4.2.1.19): BPR_RS07360 (WP_013280839.1, 196 aa)
- HIS2, Histidinol phosphatase, PHP family (COG1387; EC 3.1.3.15): BPR_RS01015 (WP_013279600.1, 267 aa), BPR_RS10395 (WP_013281439.1, 274 aa)
- HisD, Histidinol dehydrogenase (COG0141; EC 1.1.1.23): BPR_RS07365 (WP_013280840.1, 430 aa)
Not found in this genome: HisB1/GmhB (COG0241)

Pathway or system: Histidine biosynthesis.
